Shigellosis - Budorcas taxicolor (takin)
KEGG pathway btax05131
Organism: Budorcas taxicolor (takin) (Eukaryotes > Animals > Mammals > Artiodactyla)
The steps and any description are KEGG's general ones. This genome's genes are matched to them by orthology.
Class: Human Diseases > Infectious disease: bacterial

Interactions and regulation (reference wiring, genes placed by orthology)
  The complex of VCL + TLN1/TLN2 activates ACTB/ACTG1.
  The complex of ITGA5 + ITGB1 activates SRC and PTK2.
  The complex of ITGA5 + ITGB1 binds ACTN1/ACTN4, ILK and TLN1/TLN2.
  TLN1/TLN2 binds VCL.
  ILK activates ACTB/ACTG1.
  ACTN1/ACTN4 activates ACTB/ACTG1.
  PTK2 binds TLN1/TLN2.
  PTK2 activates HCLS1/CTTN, the complex of BCAR1 + CRKL/CRK and PXN by phosphorylation.
  PTK2 indirectly activates RHOA.
  RHOA activates DIAPH1 and ROCK1/ROCK2.
  DIAPH1 indirectly activates ACTB/ACTG1.
  ROCK1/ROCK2 activates MYL2 group (MYL2, MYL7, MYL9, MYL10, MYL11, 128067326 [MYL12]) by phosphorylation.
  MYL2 group indirectly activates ACTB/ACTG1.
  PXN activates the complex of BCAR1 + CRKL/CRK.
  PXN indirectly activates CDC42.
  The complex of BCAR1 + CRKL/CRK activates ELMO1/ELMO2.
  HCLS1/CTTN activates CRKL/CRK and ACTR2 group (ACTR2, ACTR3B, ACTR3, ARPC5L, ARPC5, ARPC4, ARPC3, ARPC1A, ARPC1B, ARPC2, 128061543 [ACTR3], 128051119 [ARPC4], 128052330 [ARPC3], 128052285 [ARPC1A_B], 128058627 [ARPC2]).
  ACTR2 group activates ACTB/ACTG1.
  SRC binds TLN1/TLN2.
  SRC activates HCLS1/CTTN, the complex of BCAR1 + CRKL/CRK and PXN by phosphorylation.
  SRC indirectly activates RHOA.
  The complex of DOCK1 + ELMO1/ELMO2 activates RAC1.
  RAC1 activates WASF1/WASF2/128063929 [WASF2].
  WASF1/WASF2/128063929 [WASF2] activates ACTR2 group.
  CDC42 binds WASL.
  WASL activates ACTR2 group.
  WASL binds VCL.
  VCL binds PFN3 group (PFN3, PFN2, PFN4, PFN1, 128051473 [PFN], 128069719 [PFN], 128071297 [PFN]).
  1-Phosphatidyl-1D-myo-inositol 5-phosphate activates EGFR.
  EGFR activates PIK3CB group (PIK3CB, PIK3CD, PIK3CA, PIK3R3, PIK3R2, PIK3R1).
  PIK3CB group activates Phosphatidylinositol-3,4,5-trisphosphate.
  Phosphatidylinositol-3,4,5-trisphosphate activates CYTH3 group (CYTH3, CYTH4, CYTH2, CYTH1) and AKT3/AKT2/AKT1.
  CYTH3 group activates ARF6.
  ARF6 activates ARF1/128064660 [ARF1_2].
  ARF1/128064660 [ARF1_2] activates WASF1/WASF2/128063929 [WASF2].
  AKT3/AKT2/AKT1 activates MDM2 by phosphorylation.
  AKT3/AKT2/AKT1 indirectly activates RPS6KB1/RPS6KB2 by phosphorylation.
  AKT3/AKT2/AKT1 inhibits FOXO1 group (FOXO1, FOXO3, FOXO4, FOXO6) and GSK3A/GSK3B by phosphorylation.
  MDM2 inhibits TP53/128049822 [TP53].
  TP53/128049822 [TP53] induces expression of BCL2L1/128059210 [BCL2L1] and BCL2.
  ATM activates TP53/128049822 [TP53].
  PLCB2 group (PLCB2, PLCB1, PLCB4, PLCB3, PLCD1, PLCD4, PLCD3, PLCE1, PLCG1, PLCG2, PLCZ1) activates D-myo-Inositol 1,4,5-trisphosphate.
  D-myo-Inositol 1,4,5-trisphosphate activates ITPR1/ITPR2/ITPR3.
  ITPR1/ITPR2/ITPR3 activates Calcium cation.
  Calcium cation activates CAST.
  CAST inhibits the complex of CAPNS1/128071322 [CAPNS1] + CAPN1/CAPN2.
  CAPN1/CAPN2 inhibits TP53/128049822 [TP53] by phosphorylation.
  BNIP3 activates PPID.
  The complex of HKDC1 group (HKDC1, HK1, HK3, HK2) + VDAC1/128058634 [VDAC1] indirectly inhibits BAX.
  BAX indirectly activates 128046227 [CYC] group (128046227 [CYC], 128053843 [CYC], 128053924 [CYC], 128054019 [CYC], 128069489 [CYC]).
  IL1B activates IL1R1.
  IL1R1 indirectly activates TRAF6.
  TRAF6 activates the complex of TAB1/TAB2/TAB3 + MAP3K7.
  The complex of TAB1/TAB2/TAB3 + MAP3K7 activates CHUK/IKBKB by phosphorylation.
  Lipopolysaccharide activates CD14.
  CD14 activates TLR4.
  TLR4 indirectly activates TRAF6.
  128060611 [CASP4] indirectly activates IL1B and IL18.
  TNF activates TNFRSF1A.
  TNFRSF1A activates the complex of TRAF2/TRAF5 + RIPK1 + TRADD.
  The complex of TRAF2/TRAF5 + RIPK1 + TRADD activates the complex of TAB1/TAB2/TAB3 + MAP3K7.
  TLR5 indirectly activates TRAF6.
  The complex of UBE2N + UBE2V1/UBE2V2 activates TRAF2/TRAF5 by ubiquitination.
  TNIP1 inhibits IKBKG.
  The complex of CHUK/IKBKB + IKBKG phosphorylates NFKBIA/NFKBIB.
  NFKBIA/NFKBIB dissociates from the complex of NFKB1 + RELA.
  The complex of NFKB1 + RELA induces expression of TNF, CXCL8 and TIFA.
  The complex of RBX1 group (RBX1, CUL1, SKP1, 128067535 [RBX1], 128046932 [CUL1], 128046705 [SKP1], 128058336 [SKP1], 128066272 [SKP1]) + FBXW11/BTRC + UBE2D3 group (UBE2D3, UBE2D2, UBE2D4, UBE2D1) activates NFKBIA/NFKBIB by ubiquitination.
  U2AF1/U2AF1L4/128064897 [U2AF1] induces expression of CXCL8, 128064805 [CCL5], CSF2 and IL1B.
  Diacylglycerol activates PRKCD/PRKCE/PRKCQ.
  PRKCD/PRKCE/PRKCQ indirectly activates TRAF2.
  TRAF2 activates RIPK1.
  RIPK1 activates the complex of TAB1/TAB2/TAB3 + MAP3K7.
  The complex of RBCK1 + RNF31 + SHARPIN activates RIPK1 by ubiquitination.
  Diacylglycerol indirectly activates the complex of BCL10 + MALT1.
  The complex of BCL10 + MALT1 activates TRAF6.
  D-glycero-beta-D-manno-Heptose 1,7-bisphosphate indirectly activates TIFA.
  TIFA activates TRAF6.
  The complex of UBE2V1/UBE2V2 + UBE2N activates TRAF6.
  The complex of NOD1 + ARHGEF2 activates RIPK2.
  RIPK2 activates CHUK/IKBKB by phosphorylation.
  RIPK2 indirectly activates MAPK8/MAPK10/MAPK9.
  RIPK2 indirectly induces expression of BCL2.
  BCL2 inhibits PPID.
  MAPK8/MAPK10/MAPK9 activates JUN by phosphorylation.
  CGAS activates STING1 via Cyclic GMP-AMP.
  ARF1/128064660 [ARF1_2] activates STING1.
  STING1 activates TBK1.
  TBK1 activates IRF3.
  IRF3 induces expression of 128052625 [IFNB] group (128052625 [IFNB], 128052626 [IFNB], 128052627 [IFNB], 128052628 [IFNB], 128052635 [IFNB], 128052636 [IFNB], 128052637 [IFNB], 128052638 [IFNB], 128052639 [IFNB], 128052640 [IFNB], 128052652 [IFNB]).
  MAPK3/MAPK1 activates RPS6KA5 by phosphorylation.
  RPS6KA5 activates H3-4 group (H3-4, 128043504 [H3], 128044782 [H3], 128044805 [H3], 128045092 [H3], 128051418 [H3], 128052563 [H3], 128055173 [H3], 128055175 [H3], 128055176 [H3], 128055189 [H3], 128055212 [H3], 128055213 [H3], 128055214 [H3], 128055518 [H3], 128055548 [H3], 128056116 [H3], 128057830 [H3], 128058611 [H3], 128059276 [H3], 128061580 [H3], 128061705 [H3], 128065180 [H3]) and CBX3/128044656 [CBX3] by phosphorylation.
  H3-4 group induces expression of CXCL8.
  CBX3/128044656 [CBX3] induces expression of CXCL8.
  The complex of ATG16L1 + ATG5 + ATG12 activates MAP1LC3A/MAP1LC3C/MAP1LC3B.
  MYD88 indirectly activates TBK1.
  RRAGA group (RRAGA, RRAGB, RRAGC, RRAGD) activates MTOR/RPTOR/AKT1S1.
  1-Phosphatidyl-1D-myo-inositol 3-phosphate binds WIPI2/WIPI1.
  WIPI2/WIPI1 binds TECPR1.
  TECPR1 binds ATG5.
  MAP1LC3A/MAP1LC3C/MAP1LC3B binds SQSTM1 and CALCOCO2.
  CALCOCO2 binds UBA52 group (UBA52, RPS27A, UBB, UBC, 128058481 [RP-L40e], 128044485 [RP-S27Ae], 128046640 [RP-S27Ae], 128063348 [RP-S27Ae], 128067953 [RP-S27Ae]) and SEPTIN2 group (SEPTIN2, SEPTIN12, SEPTIN3, SEPTIN9, SEPTIN11, SEPTIN8, SEPTIN6, SEPTIN7).
  SQSTM1 binds UBA52 group and SEPTIN2 group.
  128050332 [C3]/128050333 [C3] is linked to ATG16L1 (relation type not given).
  ATG16L1 is linked to MAP1LC3A/MAP1LC3C/MAP1LC3B (relation type not given).
  FNBP1L/FNBP1 indirectly inhibits SQSTM1 and CALCOCO2.
  NAIP activates NLRC4.
  NLRC4 activates the complex of 128043606 [PYCARD] + CASP1.
  GLMN inhibits NLRP3 and NLRC4.
  NLRP3 activates the complex of 128043606 [PYCARD] + CASP1.
  CASP1 activates IL1B and IL18.

Genes
  HKDC1 (128047716): hexokinase HKDC1 [K00844; EC 2.7.1.1]
  HK1 (128048870): hexokinase-1 [K00844; EC 2.7.1.1]
  HK3 (128050838): hexokinase-3 [K00844; EC 2.7.1.1]
  HK2 (128055232): hexokinase-2 [K00844; EC 2.7.1.1]
  PIK3C3 (128067387): phosphatidylinositol 3-kinase catalytic subunit type 3 [K00914; EC 2.7.1.137]
  PIK3CB (128045803): phosphatidylinositol 4,5-bisphosphate 3-kinase catalytic subunit beta isoform [K00922; EC 2.7.1.153]
  PIK3CD (128061813): phosphatidylinositol 4,5-bisphosphate 3-kinase catalytic subunit delta isoform isoform X1 [K00922; EC 2.7.1.153]
  PIK3CA (128068699): phosphatidylinositol 4,5-bisphosphate 3-kinase catalytic subunit alpha isoform [K00922; EC 2.7.1.153]
  PLCG1 (128058189): 1-phosphatidylinositol 4,5-bisphosphate phosphodiesterase gamma-1 isoform X1 [K01116; EC 3.1.4.11]
  CAPN1 (128069183): calpain-1 catalytic subunit [K01367; EC 3.4.22.52]
  CASP1 (128060592): caspase-1 [K01370; EC 3.4.22.36]
  BAX (128064207): apoptosis regulator BAX [K02159]
  BCL2 (128067358): apoptosis regulator Bcl-2 isoform X1 [K02161]
  NFKB1 (128049417): nuclear factor NF-kappa-B p105 subunit isoform X1 [K02580]
  NFKBIB (128063416): NF-kappa-B inhibitor beta [K02581]
  PIK3R3 (128044474): phosphatidylinositol 3-kinase regulatory subunit gamma [K02649]
  PIK3R2 (128050540): phosphatidylinositol 3-kinase regulatory subunit beta [K02649]
  PIK3R1 (128066235): phosphatidylinositol 3-kinase regulatory subunit alpha [K02649]
  RIPK1 (128055992): receptor-interacting serine/threonine-protein kinase 1 isoform X1 [K02861; EC 2.7.11.1]
  UBA52 (128051488): ubiquitin-60S ribosomal protein L40 isoform X1 [K02927]
  128058481: ubiquitin-like [K02927]
  128044485: ubiquitin-40S ribosomal protein S27a [K02977]
  128046640: ubiquitin-40S ribosomal protein S27a-like [K02977]
  RPS27A (128056114): ubiquitin-40S ribosomal protein S27a [K02977]
  128063348: ubiquitin-40S ribosomal protein S27a-like [K02977]
  128067953: LOW QUALITY PROTEIN: ubiquitin-40S ribosomal protein S27a-like [K02977]
  GSK3B (128043889): glycogen synthase kinase-3 beta isoform X1 [K03083; EC 2.7.11.26]
  128046705: S-phase kinase-associated protein 1-like [K03094]
  SKP1 (128050765): S-phase kinase-associated protein 1 [K03094]
  128058336: S-phase kinase-associated protein 1-like [K03094]
  128066272: S-phase kinase-associated protein 1-like [K03094]
  TNF (128056772): tumor necrosis factor [K03156]
  TNFRSF1A (128047668): tumor necrosis factor receptor superfamily member 1A isoform X1 [K03158]
  TRADD (128063092): tumor necrosis factor receptor type 1-associated DEATH domain protein [K03171]
  TRAF2 (128055475): TNF receptor-associated factor 2 [K03173; EC 2.3.2.27]
  TRAF6 (128060227): TNF receptor-associated factor 6 [K03175; EC 2.3.2.27]
  CUL1 (128046241): cullin-1 [K03347]
  128046932: cullin 1 [K03347]
  FBXW11 (128065993): F-box/WD repeat-containing protein 11 isoform X1 [K03362]
  BTRC (128067734): F-box/WD repeat-containing protein 1A isoform X1 [K03362]
  CAPN2 (128061180): calpain-2 catalytic subunit [K03853; EC 3.4.22.53]
  RBX1 (128047495): E3 ubiquitin-protein ligase RBX1 isoform X1 [K03868; EC 2.3.2.32]
  128067535: E3 ubiquitin-protein ligase RBX1 [K03868; EC 2.3.2.32]
  128050332: complement C3 [K03990]
  128050333: complement C3-like [K03990]
  CAST (128051217): calpastatin isoform X1 [K04281]
  EGFR (128051614): epidermal growth factor receptor isoform X1 [K04361; EC 2.7.10.1]
  MAPK3 (128043958): mitogen-activated protein kinase 3 [K04371; EC 2.7.11.24]
  MAPK1 (128062160): mitogen-activated protein kinase 1 [K04371; EC 2.7.11.24]
  IL1R1 (128056062): interleukin-1 receptor type 1 isoform X1 [K04386]
  CD14 (128050920): monocyte differentiation antigen CD14 [K04391]
  RAC1 (128043471): ras-related C3 botulinum toxin substrate 1 [K04392]
  CDC42 (128066401): cell division control protein 42 homolog isoform X1 [K04393]
  128060611: caspase-13 [K04394; EC 3.4.22.57, 3.4.22.64]
  TAB1 (128049014): TGF-beta-activated kinase 1 and MAP3K7-binding protein 1 [K04403]
  TAB2 (128053126): TGF-beta-activated kinase 1 and MAP3K7-binding protein 2 [K04404]
  MAP3K7 (128053252): mitogen-activated protein kinase kinase kinase 7 [K04427; EC 2.7.11.25]
  CRKL (128062501): crk-like protein [K04438]
  CRK (128064843): adapter molecule crk isoform X1 [K04438]
  MAPK8 (128047244): mitogen-activated protein kinase 8 isoform X1 [K04440; EC 2.7.11.24]
  MAPK10 (128049619): mitogen-activated protein kinase 10 [K04440; EC 2.7.11.24]
  MAPK9 (128051495): mitogen-activated protein kinase 9 isoform X1 [K04440; EC 2.7.11.24]
  MAPK11 (128047426): mitogen-activated protein kinase 11 [K04441; EC 2.7.11.24]
  MAPK12 (128048391): mitogen-activated protein kinase 12 [K04441; EC 2.7.11.24]
  MAPK14 (128055294): mitogen-activated protein kinase 14 [K04441; EC 2.7.11.24]
  MAPK13 (128055801): mitogen-activated protein kinase 13 [K04441; EC 2.7.11.24]
  RPS6KA5 (128054614): ribosomal protein S6 kinase alpha-5 isoform X1 [K04445; EC 2.7.11.1]
  JUN (128044447): transcription factor Jun [K04448]
  128049822: LOW QUALITY PROTEIN: cellular tumor antigen p53-like [K04451]
  TP53 (128064672): cellular tumor antigen p53 [K04451]
  AKT3 (128061491): RAC-gamma serine/threonine-protein kinase [K04456; EC 2.7.11.1]
  AKT2 (128063870): RAC-beta serine/threonine-protein kinase [K04456; EC 2.7.11.1]
  AKT1 (128067048): RAC-alpha serine/threonine-protein kinase [K04456; EC 2.7.11.1]
  CHUK (128067677): inhibitor of nuclear factor kappa-B kinase subunit alpha isoform X1 [K04467; EC 2.7.11.10]
  RHOA (128044567): transforming protein RhoA [K04513]
  ROCK1 (128067328): rho-associated protein kinase 1 [K04514; EC 2.7.11.39]
  IL1B (128056569): interleukin-1 beta [K04519]
  BCL2L1 (128058470): bcl-2-like protein 1 [K04570]
  128059210: LOW QUALITY PROTEIN: bcl-2-like protein 1 [K04570]
  RPS6KB1 (128064578): ribosomal protein S6 kinase beta-1 [K04688; EC 2.7.11.1]
  RPS6KB2 (128068526): ribosomal protein S6 kinase beta-2 isoform X1 [K04688; EC 2.7.11.1]
  ATM (128060504): serine-protein kinase ATM [K04728; EC 2.7.11.1]
  MYD88 (128049046): myeloid differentiation primary response protein MyD88 [K04729]
  NFKBIA (128066643): NF-kappa-B inhibitor alpha [K04734]
  RELA (128068546): transcription factor p65 [K04735]
  ITPR1 (128046429): inositol 1,4,5-trisphosphate receptor type 1 [K04958]
  ITPR2 (128048527): inositol 1,4,5-trisphosphate receptor type 2 [K04959]
  ITPR3 (128056281): inositol 1,4,5-trisphosphate receptor type 3 [K04960]
  TBK1 (128047841): serine/threonine-protein kinase TBK1 [K05410; EC 2.7.11.10]
  IRF3 (128062922): interferon regulatory factor 3 isoform X1 [K05411]
  128052625: interferon beta [K05415]
  128052626: interferon beta [K05415]
  128052627: interferon beta [K05415]
  128052628: interferon beta [K05415]
  128052635: interferon beta [K05415]
  128052636: interferon beta [K05415]
  128052637: interferon beta [K05415]
  128052638: interferon beta [K05415]
  128052639: interferon beta [K05415]
  128052640: interferon beta [K05415]
  128052652: interferon beta [K05415]
  CSF2 (128051607): granulocyte-macrophage colony-stimulating factor [K05427]
  IL18 (128060832): interleukin-18 [K05482]
  ACTB (128043956): actin, cytoplasmic 1 [K05692]
  ACTG1 (128064385): actin, cytoplasmic 2 [K05692]
  ACTN1 (128053759): alpha-actinin-1 isoform X1 [K05699]
  ACTN4 (128063664): alpha-actinin-4 isoform X1 [K05699]
  VCL (128047281): vinculin isoform X1 [K05700]
  SRC (128058174): proto-oncogene tyrosine-protein kinase Src [K05704; EC 2.7.10.2]
  ITGB1 (128058839): integrin beta-1 isoform X1 [K05719]
  PTK2 (128059235): focal adhesion kinase 1 isoform X1 [K05725; EC 2.7.10.2]
  BCAR1 (128062963): LOW QUALITY PROTEIN: breast cancer anti-estrogen resistance protein 1 [K05726]
  DIAPH1 (128051121): protein diaphanous homolog 1 [K05740]
  128063929: LOW QUALITY PROTEIN: actin-binding protein WASF2-like [K05748]
  WASF2 (128065181): actin-binding protein WASF2 [K05748]
  WASF1 (128053380): actin-binding protein WASF1 [K05753]
  ARPC5L (128056088): actin-related protein 2/3 complex subunit 5-like protein [K05754]
  ARPC5 (128061514): actin-related protein 2/3 complex subunit 5 [K05754]
  ARPC4 (128043440): actin-related protein 2/3 complex subunit 4 [K05755]
  128051119: actin-related protein 2\/3 complex subunit 4-like [K05755]
  128052330: actin-related protein 2\/3 complex subunit 3 [K05756]
  ARPC3 (128062574): actin-related protein 2/3 complex subunit 3 [K05756]
  128052285: actin-related protein 2\/3 complex subunit 1A-like [K05757]
  ARPC1A (128064601): actin-related protein 2/3 complex subunit 1A [K05757]
  ARPC1B (128066903): actin-related protein 2/3 complex subunit 1B [K05757]
  128058627: actin-related protein 2\/3 complex subunit 2 [K05758]
  ARPC2 (128068927): actin-related protein 2/3 complex subunit 2 [K05758]
  128051473: profilin-1-like [K05759]
  PFN3 (128051718): profilin-3 [K05759]
  PFN2 (128053399): profilin-2 isoform X1 [K05759]
  PFN4 (128056358): profilin-4 [K05759]
  PFN1 (128064400): profilin-1 isoform X1 [K05759]
  128069719: profilin-2-like [K05759]
  128071297: profilin-4 [K05759]
  PXN (128062630): paxillin isoform X1 [K05760]
  PLCD1 (128046331): 1-phosphatidylinositol 4,5-bisphosphate phosphodiesterase delta-1 [K05857; EC 3.1.4.11]
  PLCD4 (128064257): 1-phosphatidylinositol 4,5-bisphosphate phosphodiesterase delta-4 isoform X1 [K05857; EC 3.1.4.11]
  PLCD3 (128064784): 1-phosphatidylinositol 4,5-bisphosphate phosphodiesterase delta-3 isoform X1 [K05857; EC 3.1.4.11]
  PLCB2 (128054050): 1-phosphatidylinositol 4,5-bisphosphate phosphodiesterase beta-2 [K05858; EC 3.1.4.11]
  PLCB1 (128058011): 1-phosphatidylinositol 4,5-bisphosphate phosphodiesterase beta-1 [K05858; EC 3.1.4.11]
  PLCB4 (128058303): 1-phosphatidylinositol 4,5-bisphosphate phosphodiesterase beta-4 [K05858; EC 3.1.4.11]
  PLCB3 (128068545): 1-phosphatidylinositol 4,5-bisphosphate phosphodiesterase beta-3 [K05858; EC 3.1.4.11]
  PLCG2 (128063111): 1-phosphatidylinositol 4,5-bisphosphate phosphodiesterase gamma-2 [K05859; EC 3.1.4.11]
  PLCE1 (128067818): 1-phosphatidylinositol 4,5-bisphosphate phosphodiesterase epsilon-1 [K05860; EC 3.1.4.11]
  PLCZ1 (128048681): 1-phosphatidylinositol 4,5-bisphosphate phosphodiesterase zeta-1 [K05861; EC 3.1.4.11]
  VDAC1 (128050636): voltage-dependent anion-selective channel protein 1 isoform X1 [K05862]
  128058634: voltage-dependent anion channel protein 1 [K05862]
  PPID (128062069): peptidyl-prolyl cis-trans isomerase D [K05864; EC 5.2.1.8]
  PRKCD (128044536): protein kinase C delta type [K06068; EC 2.7.11.13]
  HCLS1 (128047701): hematopoietic lineage cell-specific protein [K06106]
  CTTN (128068664): src substrate cortactin isoform X1 [K06106]
  CD44 (128059811): CD44 antigen isoform X1 [K06256]
  TLN1 (128052212): talin-1 [K06271]
  TLN2 (128054345): talin-2 isoform X1 [K06271]
  ILK (128061035): integrin-linked protein kinase [K06272; EC 2.7.11.1]
  ITGA5 (128048841): integrin alpha-5 isoform X1 [K06484]
  MDM2 (128047314): E3 ubiquitin-protein ligase Mdm2 [K06643; EC 2.3.2.27]
  UBE2D3 (128049975): ubiquitin-conjugating enzyme E2 D3 isoform X1 [K06689; EC 2.3.2.23]
  UBE2D2 (128050263): ubiquitin-conjugating enzyme E2 D2 [K06689; EC 2.3.2.23]
  UBE2D4 (128061280): ubiquitin-conjugating enzyme E2 D4 [K06689; EC 2.3.2.23]
  UBE2D1 (128067711): ubiquitin-conjugating enzyme E2 D1 isoform X1 [K06689; EC 2.3.2.23]
  FOXO1 (128057478): forkhead box protein O1 [K07201]
  MTOR (128061687): serine/threonine-protein kinase mTOR [K07203; EC 2.7.11.1]
  RPTOR (128064589): regulatory-associated protein of mTOR isoform X1 [K07204]
  IKBKB (128068238): inhibitor of nuclear factor kappa-B kinase subunit beta isoform X1 [K07209; EC 2.7.11.10]
  IKBKG (128069947): NF-kappa-B essential modulator isoform X1 [K07210]
  BCL10 (128045141): B-cell lymphoma/leukemia 10 [K07368]
  MALT1 (128067272): mucosa-associated lymphoid tissue lymphoma translocation protein 1 [K07369; EC 3.4.22.-]
  ARF1 (128051338): ADP-ribosylation factor 1 [K07937]
  128064660: ADP-ribosylation factor 2 [K07937]
  ARF6 (128053987): ADP-ribosylation factor 6 [K07941]
  PIK3R4 (128053755): phosphoinositide 3-kinase regulatory subunit 4 isoform X1 [K08333; EC 2.7.11.1]
  BECN2 (128061248): beclin-2 [K08334]
  BECN1 (128065289): beclin-1 [K08334]
  ATG12 (128054128): ubiquitin-like protein ATG12 isoform X1 [K08336]
  ATG5 (128053511): autophagy protein 5 [K08339]
  CAPNS1 (128062887): calpain small subunit 1 [K08583]
  128071322: calpain small subunit 1 [K08583]
  NOD1 (128046439): nucleotide-binding oligomerization domain-containing protein 1 [K08727]
  128046227: cytochrome c [K08738]
  128053843: cytochrome c [K08738]
  128053924: cytochrome c [K08738]
  128054019: cytochrome c [K08738]
  128069489: cytochrome c [K08738]
  UBC (128062305): polyubiquitin-C isoform X1 [K08770]
  UBB (128065532): polyubiquitin-B [K08770]
  GSK3A (128063162): glycogen synthase kinase-3 alpha [K08822; EC 2.7.11.26]
  RIPK2 (128059425): receptor-interacting serine\/threonine-protein kinase 2 [K08846; EC 2.7.11.1]
  FOXO3 (128053483): forkhead box protein O3 [K09408]
  TRAF5 (128061711): TNF receptor-associated factor 5 [K09849]
  CXCL8 (128049958): interleukin-8 [K10030]
  TLR4 (128052396): toll-like receptor 4 [K10160]
  TLR5 (128061653): toll-like receptor 5 [K10168]
  MYL2 (128062159): myosin regulatory light chain 2, ventricular/cardiac muscle isoform isoform X1 [K10351]
  MAP1LC3A (128058435): microtubule-associated proteins 1A/1B light chain 3A [K10435]
  MAP1LC3C (128061788): microtubule-associated proteins 1A/1B light chain 3C [K10435]
  MAP1LC3B (128062974): microtubule-associated proteins 1A/1B light chain 3B [K10435]
  UBE2N (128048831): ubiquitin-conjugating enzyme E2 N [K10580; EC 2.3.2.23]
  RBCK1 (128058275): ranBP-type and C3HC4-type zinc finger-containing protein 1 isoform X1 [K10630; EC 2.3.2.31]
  UBE2V1 (128058169): ubiquitin-conjugating enzyme E2 variant [K10704]
  UBE2V2 (128059364): ubiquitin-conjugating enzyme E2 variant [K10704]
  128043504: histone H3.3A-like [K11253]
  128044782: histone H3 [K11253]
  128044805: histone H3 [K11253]
  128045092: histone H3 [K11253]
  128051418: histone H3.3A [K11253]
  H3-4 (128051477): histone H3.1t [K11253]
  128052563: histone H3.3A [K11253]
  128055173: uncharacterized protein LOC128055173 [K11253]
  128055175: uncharacterized protein LOC128055175 [K11253]
  128055176: uncharacterized protein LOC128055176 [K11253]
  128055189: histone H3.1 [K11253]
  128055212: histone H3.1 [K11253]
  128055213: histone H3.1 [K11253]
  128055214: histone H3.1 [K11253]
  128055518: histone H3.1 [K11253]
  128055548: uncharacterized protein LOC128055548 [K11253]
  128056116: histone H3.3A-like [K11253]
  128057830: histone H3.3A [K11253]
  128058611: histone H3.3A-like [K11253]
  128059276: histone H3.3C [K11253]
  128061580: histone H3.3C-like [K11253]
  128061705: histone H3.3A [K11253]
  128065180: histone H3.3A [K11253]
  128044656: chromobox protein homolog 3-like [K11586]
  CBX3 (128046672): chromobox protein homolog 3 [K11586]
  RNF31 (128053829): E3 ubiquitin-protein ligase RNF31 [K11974; EC 2.3.2.31]
  FOXO4 (128069749): forkhead box protein O4 [K12358]
  ELMO1 (128046385): engulfment and cell motility protein 1 [K12366]
  128064805: C-C motif chemokine 5 [K12499]
  STING1 (128050274): stimulator of interferon genes protein [K12654]
  MYL7 (128046447): myosin regulatory light chain 2, atrial isoform [K12754]
  MYL9 (128058295): myosin regulatory light polypeptide 9 [K12755]
  MYL10 (128071534): myosin regulatory light chain 10 [K12756]
  128067326: myosin regulatory light polypeptide 9 isoform X1 [K12757]
  MYL11 (128063455): myosin regulatory light chain 11 [K12758]
  ARHGEF2 (128044337): rho guanine nucleotide exchange factor 2 isoform X1 [K12791]
  TAB3 (128070203): TGF-beta-activated kinase 1 and MAP3K7-binding protein 3 isoform X1 [K12793]
  128043606: apoptosis-associated speck-like protein containing a CARD [K12799]
  NLRP3 (128051444): NACHT, LRR and PYD domains-containing protein 3 [K12800]
  NLRC4 (128055666): NLR family CARD domain-containing protein 4 [K12805]
  NAIP (128066189): baculoviral IAP repeat-containing protein 1 [K12807]
  U2AF1 (128044133): splicing factor U2AF 35 kDa subunit isoform X1 [K12836]
  U2AF1L4 (128063197): splicing factor U2AF 26 kDa subunit isoform X1 [K12836]
  128064897: splicing factor U2AF 35 kDa subunit-like [K12836]
  DOCK1 (128067963): dedicator of cytokinesis protein 1 isoform X1 [K13708]
  SQSTM1 (128051656): sequestosome-1 isoform X1 [K14381]
  BNIP3 (128067943): BCL2/adenovirus E1B 19 kDa protein-interacting protein 3 isoform X1 [K15464]
  AKT1S1 (128063236): proline-rich AKT1 substrate 1 isoform X1 [K16184]
  RRAGA (128052244): ras-related GTP-binding protein A [K16185]
  RRAGB (128070299): ras-related GTP-binding protein B [K16185]
  RRAGC (128044652): ras-related GTP-binding protein C isoform X1 [K16186]
  RRAGD (128053058): ras-related GTP-binding protein D [K16186]
  SEPTIN12 (128043223): septin-12 [K16938]
  SEPTIN3 (128047804): neuronal-specific septin-3 [K16938]
  SEPTIN9 (128064470): septin-9 isoform X1 [K16938]
  SEPTIN11 (128049798): septin-11 [K16939]
  SEPTIN8 (128050306): septin-8 isoform X1 [K16939]
  SEPTIN6 (128069693): septin-6 isoform X1 [K16939]
  SEPTIN2 (128044757): septin-2 [K16942]
  SEPTIN7 (128046282): septin-7 [K16944]
  ACTR2 (128055441): actin-related protein 2 isoform X1 [K17260]
  ROCK2 (128055373): rho-associated protein kinase 2 [K17388; EC 2.7.11.39]
  CGAS (128053541): cyclic GMP-AMP synthase [K17834; EC 2.7.7.86]
  FOXO6 (128045518): forkhead box protein O6 [K17847]
  ATG14 (128054114): beclin 1-associated autophagy-related key regulator [K17889]
  ATG16L1 (128044364): autophagy-related protein 16-1 isoform X1 [K17890]
  WIPI2 (128063927): WD repeat domain phosphoinositide-interacting protein 2 isoform X1 [K17908]
  WIPI1 (128064420): WD repeat domain phosphoinositide-interacting protein 1 [K17908]
  TECPR1 (128068220): tectonin beta-propeller repeat-containing protein 1 [K17988]
  PRKCE (128055243): protein kinase C epsilon type [K18050; EC 2.7.11.13]
  PRKCQ (128058259): protein kinase C theta type [K18052; EC 2.7.11.13]
  CYTH3 (128043466): cytohesin-3 isoform X1 [K18441]
  CYTH4 (128047768): cytohesin-4 [K18441]
  CYTH2 (128062957): cytohesin-2 [K18441]
  CYTH1 (128065356): cytohesin-1 isoform X1 [K18441]
  ACTR3B (128047021): actin-related protein 3B isoform X1 [K18584]
  128061543: actin-related protein 3-like [K18584]
  ACTR3 (128066761): actin-related protein 3 [K18584]
  ELMO2 (128058898): engulfment and cell motility protein 2 isoform X1 [K18985]
  FNBP1L (128045559): formin-binding protein 1-like [K20121]
  FNBP1 (128055753): formin-binding protein 1 [K20121]
  SHARPIN (128059440): shank-associated RH domain-interacting protein [K20894]
  CALCOCO2 (128064528): calcium-binding and coiled-coil domain-containing protein 2 [K21348]
  GLMN (128045241): glomulin [K23345]
  WASL (128046475): actin nucleation-promoting factor WASL [K23612]
  TIFA (128050036): TRAF-interacting protein with FHA domain-containing protein A [K23826]
  TNIP1 (128051536): TNFAIP3-interacting protein 1 [K23829]
